A KEGG organism pathway
Organism: Ursus maritimus (polar bear) (Eukaryotes > Animals > Mammals > Carnivora)
Projected from a reference pathway through KEGG orthologs, so not all of it need apply to this organism.

Interactions and regulation (reference wiring, genes placed by orthology)
- TLR4/103658031 [TLR2] activates MYD88.
- TLR4/103658031 [TLR2] indirectly activates NOS2.
- MYD88 activates IRAK1/IRAK4.
- IRAK1/IRAK4 activates TRAF6.
- TRAF6 activates the complex of TAB1/TAB2 + MAP3K7.
- The complex of TAB1/TAB2 + MAP3K7 indirectly phosphorylates NFKBIB/NFKBIA.
- NFKBIB/NFKBIA dissociates from NFKB1/RELA.
- NFKB1/RELA induces expression of IL1A, IL1B, IL12A/IL12B and TNF.
- NOS2 activates Nitric oxide.
- IL4 indirectly inhibits NOS2.
- IL10 indirectly inhibits NOS2.
- C3 binds 103672539 [CR1].
- 103672539 [CR1] indirectly activates PTGS2.
- PTGS2 activates Prostaglandin E2.
- C3 binds ITGAM/ITGB2.
- ITGAM/ITGB2 indirectly activates PTGS2.
- TGFB1/TGFB2/TGFB3 indirectly inhibits NOS2.
- FCGR1A/103658250 [FCGR3] indirectly activates MAPK14 group (MAPK14, MAPK13, MAPK11, MAPK12) and PTGS2.
- MAPK14 group induces expression of NOS2 and IL12A/IL12B.
- EEF1A1 group (EEF1A1, EEF1A2, 103662134 [EEF1A], 103665376 [EEF1A], 103666362 [EEF1A], 103666476 [EEF1A], 103666560 [EEF1A], 103668233 [EEF1A], 103669601 [EEF1A], 103677048 [EEF1A]) activates PTPN6.
- PTPN6 inhibits MAPK3/MAPK1 and JAK1/JAK2 by dephosphorylation.
- MAPK3/MAPK1 activates ELK1 and JUN by phosphorylation.
- ELK1 induces expression of FOS.
- JAK1/JAK2 activates STAT1 by phosphorylation.
- STAT1 induces expression of NOS2, IL12A/IL12B and 103665506 [MHC2] group (103665506 [MHC2], 103665508 [MHC2], 103665509 [MHC2], 103665516 [MHC2], 103665517 [MHC2], 103665518 [MHC2], 103665519 [MHC2], 103665521 [MHC2], 103665522 [MHC2], 103665562 [MHC2]).
- N-Acylsphingosine inhibits PRKCB.
- N-Acylsphingosine indirectly inhibits MAPK3/MAPK1.
- PRKCB activates the complex of NCF2 + NCF4 + NCF1.
- PRKCB activates MAPK3/MAPK1 by phosphorylation.
- The complex of NCF2 + NCF4 + NCF1 dissociates from the complex of CYBB + 103673846 [CYBA].
- IFNG binds the complex of IFNGR1 + IFNGR2.
- The complex of IFNGR1 + IFNGR2 binds JAK1/JAK2.
- The complex of IFNGR1 + IFNGR2 indirectly induces expression of MARCKSL1.

Genes
- NFKB1 (103677947): nuclear factor NF-kappa-B p105 subunit isoform X1 [K02580]
- NFKBIB (103661015): LOW QUALITY PROTEIN: NF-kappa-B inhibitor beta [K02581]
- TNF (103682322): tumor necrosis factor [K03156]
- TRAF6 (103659308): TNF receptor-associated factor 6 [K03175; EC 2.3.2.27]
- EEF1A1 (103657393): elongation factor 1-alpha 1 [K03231]
- EEF1A2 (103660565): elongation factor 1-alpha 2 [K03231]
- 103662134: LOW QUALITY PROTEIN: putative elongation factor 1-alpha-like 3 [K03231]
- 103665376: LOW QUALITY PROTEIN: elongation factor 1-alpha 1-like [K03231]
- 103666362: LOW QUALITY PROTEIN: elongation factor 1-alpha 1-like [K03231]
- 103666476: LOW QUALITY PROTEIN: elongation factor 1-alpha 1-like [K03231]
- 103666560: elongation factor 1-alpha, somatic form-like [K03231]
- 103668233: LOW QUALITY PROTEIN: elongation factor 1-alpha 1-like [K03231]
- 103669601: LOW QUALITY PROTEIN: elongation factor 1-alpha 1-like [K03231]
- 103677048: LOW QUALITY PROTEIN: elongation factor 1-alpha 1-like [K03231]
- C3 (103681871): complement C3 [K03990]
- 103672539: complement receptor type 1-like [K04011]
- MAPK3 (103657827): mitogen-activated protein kinase 3 isoform X1 [K04371; EC 2.7.11.24]
- MAPK1 (103669286): mitogen-activated protein kinase 1 [K04371; EC 2.7.11.24]
- ELK1 (103666919): ETS domain-containing protein Elk-1 [K04375]
- FOS (103671011): proto-oncogene c-Fos [K04379]
- IL1A (103671864): interleukin-1 alpha [K04383]
- TAB1 (103676518): TGF-beta-activated kinase 1 and MAP3K7-binding protein 1 [K04403]
- TAB2 (103666926): TGF-beta-activated kinase 1 and MAP3K7-binding protein 2 [K04404]
- MAP3K7 (103660092): mitogen-activated protein kinase kinase kinase 7 isoform X1 [K04427; EC 2.7.11.25]
- MAPK14 (103665451): mitogen-activated protein kinase 14 isoform X1 [K04441; EC 2.7.11.24]
- MAPK13 (103665538): mitogen-activated protein kinase 13 [K04441; EC 2.7.11.24]
- MAPK11 (103674004): mitogen-activated protein kinase 11 [K04441; EC 2.7.11.24]
- MAPK12 (103674115): mitogen-activated protein kinase 12 [K04441; EC 2.7.11.24]
- JAK2 (103663212): tyrosine-protein kinase JAK2 isoform X1 [K04447; EC 2.7.10.2]
- JUN (103670861): transcription factor AP-1 [K04448]
- IL1B (103671495): interleukin-1 beta isoform X2 [K04519]
- IFNG (103656858): interferon gamma [K04687]
- MYD88 (103680724): myeloid differentiation primary response protein MyD88 isoform X1 [K04729]
- IRAK1 (103679690): interleukin-1 receptor-associated kinase 1 [K04730; EC 2.7.11.1]
- IRAK4 (103675405): interleukin-1 receptor-associated kinase 4 isoform X1 [K04733; EC 2.7.11.1]
- NFKBIA (103666055): NF-kappa-B inhibitor alpha [K04734]
- RELA (103679584): transcription factor p65 [K04735]
- IFNGR1 (103663370): interferon gamma receptor 1 [K05132]
- IFNGR2 (103673221): interferon gamma receptor 2 [K05133]
- IL12A (103681335): interleukin-12 subunit alpha [K05406]
- IL12B (103664531): interleukin-12 subunit beta isoform X1 [K05425]
- IL4 (103663832): interleukin-4 [K05430]
- IL10 (103657674): interleukin-10 [K05443]
- PTPN6 (103656221): tyrosine-protein phosphatase non-receptor type 6 [K05697; EC 3.1.3.48]
- ITGB1 (103656511): integrin beta-1 [K05719]
- ITGAM (103657890): integrin alpha-M isoform X1 [K06461]
- 103658250: low affinity immunoglobulin gamma Fc region receptor III-B isoform X1 [K06463]
- ITGB2 (103680739): integrin beta-2 [K06464]
- ITGA4 (103659636): integrin alpha-4 [K06483]
- FCGR1A (103667577): high affinity immunoglobulin gamma Fc receptor I [K06498]
- 103665506: MHC class II antigen [K06752]
- 103665508: MHC class II antigen [K06752]
- 103665509: MHC class II antigen [K06752]
- 103665516: MHC class II antigen [K06752]
- 103665517: MHC class II antigen [K06752]
- 103665518: MHC class II antigen [K06752]
- 103665519: MHC class II antigen [K06752]
- 103665521: MHC class II antigen [K06752]
- 103665522: MHC class II antigen [K06752]
- 103665562: MHC class II antigen [K06752]
- 103673846: cytochrome b-245 light chain [K08009]
- NCF2 (103672508): neutrophil cytosol factor 2 [K08010]
- NCF1 (103670166): neutrophil cytosol factor 1 isoform X1 [K08011]
- NCF4 (103676418): neutrophil cytosol factor 4 [K08012]
- 103658031: toll-like receptor 2 [K10159]
- TLR4 (103670382): toll-like receptor 4 [K10160]
- JAK1 (103663059): tyrosine-protein kinase JAK1 [K11217; EC 2.7.10.2]
- STAT1 (103659933): signal transducer and activator of transcription 1-alpha/beta isoform X1 [K11220]
- PTGS2 (103668648): prostaglandin G/H synthase 2 [K11987; EC 1.14.99.1]
- NOS2 (103667420): nitric oxide synthase, inducible [K13241; EC 1.14.13.39]
- TGFB1 (103677394): transforming growth factor beta-1 proprotein isoform X1 [K13375]
- TGFB2 (103658194): transforming growth factor beta-2 proprotein isoform X1 [K13376]
- TGFB3 (103670922): transforming growth factor beta-3 proprotein [K13377]
- MARCKSL1 (103666738): MARCKS-related protein [K13536]
- PRKCB (103668895): LOW QUALITY PROTEIN: protein kinase C beta type [K19662; EC 2.7.11.13]
- CYBB (103668228): cytochrome b-245 heavy chain [K21421; EC 1.-.-.-]

Name of this pathway: Leishmaniasis - Ursus maritimus (polar bear)
KEGG pathway umr05140
Class: Human Diseases > Infectious disease: parasitic

Leishmania is an intracellular protozoan parasite of macrophages that causes visceral, mucosal, and cutaneous diseases. The parasite is transmitted to humans by sandflies, where they survive and proliferate intracellularly by deactivating the macrophage. Successful infection of Leishmania is achieved by alteration of signaling events in the host cell, leading to enhanced production of the autoinhibitory molecules like TGF-beta and decreased induction of cytokines such as IL12 for protective immunity. Nitric oxide production is also inhibited. In addition, defective expression of major histocompatibility complex (MHC) genes silences subsequent T cell activation mediated by macrophages, resulting in abnormal immune responses.
